Organism: Capsella grandiflora
Source: CgrandifloraCyc enzyme list, placed on PMN pathways by enzyme name (computationally predicted pathway/genome database)

Reaction steps:
1. coniferyl alcohol + acetyl-CoA => coniferyl acetate + coenzyme A (EC 2.3.1.224)
   enzyme: coniferyl alcohol acetyltransferase, encoded by Cagra.1361s0045, Cagra.1508s0044
2. coniferyl acetate + NADPH => isoeugenol + acetate + NADP+ (EC 1.1.1.319)
   no enzyme is linked to this step in the database
3. coniferyl acetate + NADPH => eugenol + acetate + NADP+ (EC 1.1.1.318)
   enzyme: Eugenol synthase, encoded by Cagra.0402s0002, Cagra.0402s0001, Cagra.0799s0002
   enzyme: eugenol synthase, encoded by Cagra.1961s0048, Cagra.2374s0018, Cagra.0799s0001
   follows step 1

Genes (8): Cagra.1361s0045, Cagra.1508s0044, Cagra.0402s0002, Cagra.0402s0001, Cagra.1961s0048, Cagra.2374s0018, Cagra.0799s0001, Cagra.0799s0002

This is the pathway eugenol and isoeugenol biosynthesis

Identifier: PWY-5859
Pathway class: Cinnamate Biosynthesis
Linked pathways: coniferyl alcohol -> phenylpropanoid biosynthesis
Evidence in the reference record: computational

Summary (from the reference record of this pathway):
Eugenol and isoeugenol are scent volatiles of the phenylpropene type that plants emit as attractants and in defense. The phenylpropenes have a phenyl ring with a propenyl side chain derived from coumaryl, coniferyl and sinapyl alcohol which precursors of the lignin biosynthetic pathway [PMID 17912370]. Eugenol has been in the forefront of the spice trade since ancient times, the food-preserving and analgesic properties of eugenol-rich clove has led discoveries of new nations and trade routes. The characteristic scent of basil plant is due to the volatile eugenol, produced by the enzyme eugenol synthase [PMID 17912370]. The antimicrobial properties of neutrophils are shown to be inhibited by eugenol [PMID 18215676]. Different plants emit them in combinations of varying amounts which imparts the distinctive aromas of flowers, in Clarkia the flowers emit an equal mixture of eugenol and isogenol giving them strong scents [PMID 18208524] and in Petunia the flowers emit more isoeugenol and small amounts of eugenol having odor similar to freshly cut herbs. The emission of these scent volatiles are diurnal in Petunia, the maximum being at midnight [PMID 17241449].
